Organic anion transport by SLC5/17/25 transporters

Organism: Gallus gallus
Source: Reactome R-GGA-428643

Inferred computationally, by protein orthology, from the curated human pathway; names of forms and residue numbers follow that pathway's proteins.

References, PMID: 18446519, 12811560

Part of: SLC-mediated transport of organic anions

Steps, following the curated links (steps without a link are placed after those that make their inputs), forming a cycle whose starting point here is arbitrary:

Step 1. SLC25A1 exchanges CIT and MAL
Reaction: MAL [cytosol] + Citrate [mitochondrial matrix] => Citrate [cytosol] + MAL [mitochondrial matrix]
Catalyst: SLC25A1 [mitochondrial inner membrane], tricarboxylic acid transmembrane transporter activity (active unit: SLC25A1)
Where:
  MAL = (S)-malate(2-)
  SLC25A1 = any of SLC25A1
References, PMID: 35842872, 23393310, 26870663, 37051670, 19787704, 29031613, 37209873
Follows, from another pathway: CS acetylates OA to citrate (in Citric acid cycle (TCA cycle))
Followed by: step 2
Leads on, in another pathway, to: ACLY tetramer transforms CIT to Ac-CoA (in Fatty acyl-CoA biosynthesis)

Step 2. SLC25A10 mediates exchange of malate and phosphate
Reaction: Pi [cytosol] + MAL [mitochondrial matrix] => MAL [cytosol] + Pi [mitochondrial matrix]
Catalyst: SLC25A10 [mitochondrial inner membrane], dicarboxylic acid transmembrane transporter activity
References, PMID: 29211846, 10585886
Follows, from another pathway: fumarate + H2O => (S)-malate (in Citric acid cycle (TCA cycle))
Followed by: step 1, step 3
Leads on, in another pathway, to: ME1 tetramer decarboxylates MAL to PYR (in Pyruvate metabolism)

Step 3. (S)-malate(in) + sulfate(out) = (S)-malate(out) + sulfate(in)
Reaction: MAL [cytosol] + SO4(2-) [mitochondrial matrix] => SO4(2-) [cytosol] + MAL [mitochondrial matrix]
Catalyst: SLC25A10 [mitochondrial inner membrane], dicarboxylic acid transmembrane transporter activity
Where:
  SO4(2-) = sulfate
References, PMID: 10585886, 4441366
Follows, from another pathway: Sulfite is oxidized to sulfate (in Sulfide oxidation to sulfate)
Followed by: step 2

Step 4. SLC25A1 may exchange mitochondrial PEP for cytosolic anion
Reaction: organic anion [cytosol] + PEP [mitochondrial matrix] => organic anion [mitochondrial matrix] + PEP [cytosol]
Catalyst: SLC25A1 [mitochondrial inner membrane], tricarboxylic acid transmembrane transporter activity (active unit: SLC25A1)
Where:
  PEP = phosphonatoenolpyruvate
References, PMID: 34520823, 4719206, 35728586, 7470147, 11945784, 4716993, 11946196, 4745729, 34020084, 1252077
Follows, from another pathway: PCK2 phosphorylates OA to yield PEP (in Gluconeogenesis)
Leads on, in another pathway, to: Enolase dimers (ENO1,2,3) convert PEP to 2PG (in Gluconeogenesis)

Step 5. Proton-coupled sialic acid co-transport
Reaction: H+ [lysosomal lumen] + SA [lysosomal lumen] => H+ [cytosol] + SA [cytosol]
Catalyst: SLC17A5 [lysosomal membrane], sialic acid:proton symporter activity
Where:
  SA = N-acetylneuraminate
References, PMID: 11751519, 10581036, 10947946
Leads on, in another pathway, to: NPL cleaves Neu5Ac,Neu5Gc to ManNAc,ManNGc and pyruvate (in Sialic acid metabolism)

Step 6. SLC5A12 cotransports Na+ with LACT, PYR, NCA from extracellular region to cytosol
Reaction: LACT, PYR, NCA [extracellular region] + Na+ [extracellular region] => LACT, PYR, NCA [cytosol] + Na+ [cytosol]
Catalyst: SLC5A12 [plasma membrane], organic acid:sodium symporter activity
Where:
  LACT, PYR, NCA = any of LACT, PYR, NCA
  LACT = (S)-lactic acid
  PYR = pyruvate
  NCA = nicotinate
References, PMID: 17692818
Follows, from another pathway: SLC22A12 exchanges extracellular urate for cytosolic LACT (in Organic anion transport by SLC22 transporters); lactate + H+ [cytosol] <=> lactate + H+ [extracellular] (in Proton-coupled monocarboxylate transport)
Leads on, in another pathway, to: SLC22A12 exchanges extracellular urate for cytosolic LACT (in Organic anion transport by SLC22 transporters); lactate + H+ [cytosol] <=> lactate + H+ [extracellular] (in Proton-coupled monocarboxylate transport)

Step 7. acetate(out) + 2 Na(+)(out) = acetate(in) + 2 Na(+)(in)
Reaction: monocarboxylates transported by SLC5A8 [extracellular region] + 2 Na+ [extracellular region] => monocarboxylates transported by SLC5A8 [cytosol] + 2 Na+ [cytosol]
Catalyst: SLC5A8 [plasma membrane], monocarboxylic acid transmembrane transporter activity
Where:
  monocarboxylates transported by SLC5A8 = any of LACT, CH3COO-, BUT, C2H5COO-, PYR, NCA
  CH3COO- = acetic acid
  BUT = butyrate
  C2H5COO- = propionic acid
References, PMID: 33353981, 14966140, 15090606
Follows, from another pathway: SLC22A12 exchanges extracellular urate for cytosolic LACT (in Organic anion transport by SLC22 transporters); lactate + H+ [cytosol] <=> lactate + H+ [extracellular] (in Proton-coupled monocarboxylate transport)
Leads on, in another pathway, to: SLC22A12 exchanges extracellular urate for cytosolic LACT (in Organic anion transport by SLC22 transporters); NAPRT1 dimer transfers PRIB to NCA to form NAMN (in Nicotinate metabolism)

Participating genes (5): SLC17A5, SLC25A1, SLC25A10, SLC5A12, SLC5A8